UDP-N-acetyl-alpha-D-glucosamine biosynthesis in Lampropedia cohaerens

Class: Nucleotide-sugar biosynthesis. Proteins placed by automatic annotation (unreviewed entries).

Sub-pathway: UDP-N-acetyl-alpha-D-glucosamine from N-acetyl-alpha-D-glucosamine 1-phosphate
Step 1 of 1: UDP-N-acetylglucosamine diphosphorylase (EC 2.7.7.23); glucosamine-1-phosphate N-acetyltransferase (EC 2.3.1.157). Genes: glmU (AAV94_02595, A0A0U1Q265)
  N-acetyl-alpha-D-glucosamine 1-phosphate + UTP + H(+) = UDP-N-acetyl-alpha-D-glucosamine + diphosphate [RHEA:13509]
  alpha-D-glucosamine 1-phosphate + acetyl-CoA = N-acetyl-alpha-D-glucosamine 1-phosphate + CoA + H(+) [RHEA:13725]
